Solute transport > carrier-mediated transport > MFS superfamily > sugar transporter (SUT/SUC)
Asparagus officinalis, MapMan bin assignment (PLAZA 5.0)

Identifier: 24.2.2.4
Parent bin: Solute transport > carrier-mediated transport > MFS superfamily

Genes assigned to this bin (5):
evm.TU.AsparagusV1_07.2133.V1.1 evm.TU.AsparagusV1_01.937.V1.1 evm.TU.AsparagusV1_03.1709.V1.1 evm.TU.AsparagusV1_03.2059.V1.1 evm.TU.AsparagusV1_03.2359.V1.1
